DNA replication - Corynebacterium mustelae
KEGG pathway cmv03030
Organism: Corynebacterium mustelae (Prokaryotes > Bacteria > Actinomycetota > Corynebacterium)
Derived from the reference map by orthology, which does not show that the pathway is active here.
Class: Genetic Information Processing > Replication and repair

## Genes
* CMUST_06530: DNA polymerase III epsilon subunit-like 3'-5' exonuclease [K02342; EC 2.7.7.7]
* CMUST_10435: DNA polymerase III epsilon subunit-like 3'-5' exonuclease [K02342; EC 2.7.7.7]
* CMUST_00890: hypothetical protein [K02342; EC 2.7.7.7]
* CMUST_07075: DNA polymerase III, epsilon subunit [K02342; EC 2.7.7.7]
* CMUST_02985: OB-fold nucleic acid binding protein [K02337; EC 2.7.7.7]
* dnaE1 (CMUST_10490): DNA-directed DNA polymerase III PolC [K02337; EC 2.7.7.7]
* dnaX (CMUST_00795): DNA polymerase III, subunit gamma/tau [K02343; EC 2.7.7.7]
* CMUST_01015: DNA polymerase III, delta' subunit [K02341; EC 2.7.7.7]
* CMUST_12020: DNA polymerase III, delta subunit [K02340; EC 2.7.7.7]
* dnaN (CMUST_00010): DNA polymerase III, beta subunit [K02338; EC 2.7.7.7]
* dnaB (CMUST_14980): replicative DNA helicase [K02314; EC 5.6.2.3]
* dnaG (CMUST_11430): DNA primase, catalytic core [K02316; EC 2.7.7.101]
* ssb (CMUST_14995): single stranded DNA-binding protein [K03111]
* CMUST_12245: single stranded DNA-binding protein [K03111]
* CMUST_11265: fructose-2,6-bisphosphatase [K22316; EC 3.1.26.4, 3.1.3.73]
* rnhB (CMUST_09580): RNase HII [K03470; EC 3.1.26.4]
* polA (CMUST_07350): DNA polymerase I [K02335; EC 2.7.7.7]
* ligA (CMUST_06540): DNA ligase, NAD-dependent [K01972; EC 6.5.1.2]
